# L-Threonine Degradation to Methylglyoxal (SMP0483926)

Organism: Escherichia coli (strain B / BL21-DE3)
Category: Metabolite Pathway / Metabolic
Propagated by homology from SMP0002118

## Reactions among these elements
1. L-2-Amino-3-oxobutanoic acid + Hydrogen Ion => Carbon dioxide + Aminoacetone

## Genes in the diagram
ECBD_1868, ECBD_1672

## Compounds and other labels in the diagram
Aminoacetone; Ammonium; Carbon dioxide; Hydrogen Ion; Hydrogen peroxide; L-2-Amino-3-oxobutanoic acid; L-Threonine; NAD; NADH; NAD  H+; Oxygen; Pyruvaldehyde; Water

## Summary
L-threonine is degrade into methylglyoxal (pyruvaldehyde) by first reacting with a NDA dependent threonine dehydrogenase resulting in the release of a hydrogen ion, an NADH and a 2-amino-3-oxobutanoate. The latter compound reacts spontaneously with a hydrogen ion resulting in the release of a carbon dioxide and a aminoacetone. The aminoacetone in turn reacts with an oxygen and a water molecule through an aminoacetone oxidase resulting in the release of a hydrogen peroxide, ammonium and a methylglyoxal which can then be incorporated in the methylglyoxal degradation pathways.